# PPAR signaling pathway - Passer montanus (Eurasian tree sparrow)
KEGG pathway pmoa03320
Organism: Passer montanus (Eurasian tree sparrow) (Eukaryotes > Animals > Birds > Passeriformes)
The steps and any description are KEGG's general ones. This genome's genes are matched to them by orthology.
Class: Organismal Systems > Endocrine system

[Interactions and regulation (reference wiring, genes placed by orthology)]
Leukotriene B4/8(S)-HETE activates PPARA by phosphorylation.
9-cis-Retinoic acid activates RXRA/RXRG by phosphorylation.
The complex of PPARA + RXRA/RXRG induces expression of HMGCS2/HMGCS1, APOA1, 120508439 [APOC3], PLTP, ME3/ME1, SCD/SCD5, FADS2, 120499269 [CYP7A1], 120510523 [CYP8B1], NR1H3, DBI, FABP1, SLC27A4, LPL, ACSL1 group (ACSL1, ACSL6, ACSL5, ACSL4, ACSL3, ACSBG2, ACSBG1), EHHADH, ACAA1, SCP2, ACOX1/ACOX3/ACOX2, CPT1A/CPT1B, CPT2, ACADM/120503658 [ACADM] and ANGPTL4.
The complex of PPARD + RXRA/RXRG induces expression of FABP3, CPT1A/CPT1B, ACADL, LPL, ACOX1/ACOX3/ACOX2, ANGPTL4, ILK and PDPK1.
9(S)-HODE/13(S)-HODE activates PPARG by phosphorylation.
The complex of PPARG + RXRA/RXRG induces expression of SCD/SCD5, NR1H3, 120496874 [CYP27A1], SLC27A4, CD36, LPL, ACSL1 group, CPT1A/CPT1B, ANGPTL4, PLIN1/PLIN2, 120499244 [FABP4], ADIPOQ, SORBS1, 120506634 [MMP1], PCK1, 120506829 [AQP7] and GK.

[Genes]
CD36 (120509247): platelet glycoprotein 4 [K06259]
SLC27A4 (120507427): long-chain fatty acid transport protein 4 [K08745; EC 6.2.1.-]
120505330: very long-chain acyl-CoA synthetase-like [K08746; EC 6.2.1.-, 6.2.1.3]
SLC27A6 (120509465): long-chain fatty acid transport protein 6 isoform X1 [K08749]
120512066: long-chain fatty acid transport protein 6-like isoform X1 [K08749]
FABP1 (120509352): fatty acid-binding protein, liver [K08750]
FABP2 (120508918): fatty acid-binding protein, intestinal [K08751]
FABP3 (120511651): LOW QUALITY PROTEIN: fatty acid-binding protein, heart [K08752]
120499244: fatty acid-binding protein, adipocyte isoform X1 [K08753]
FABP5 (120499263): fatty acid-binding protein 5 [K08754]
FABP6 (120498645): gastrotropin isoform X1 [K08755]
FABP7 (120501221): fatty acid-binding protein, brain [K08756]
PPARA (120501557): peroxisome proliferator-activated receptor alpha isoform X1 [K07294]
RXRA (120512444): retinoic acid receptor RXR-alpha isoform X1 [K08524]
RXRG (120512268): retinoic acid receptor RXR-gamma isoform X1 [K08526]
PPARD (120495842): peroxisome proliferator-activated receptor delta isoform X1 [K04504]
PPARG (120501784): peroxisome proliferator-activated receptor gamma [K08530]
HMGCS2 (120497599): hydroxymethylglutaryl-CoA synthase, mitochondrial [K01641; EC 2.3.3.10]
HMGCS1 (120502365): hydroxymethylglutaryl-CoA synthase, cytoplasmic isoform X1 [K01641; EC 2.3.3.10]
APOA1 (120508438): apolipoprotein A-I [K08757]
120508439: apolipoprotein C-III-like [K08759]
PLTP (120497808): phospholipid transfer protein [K08761]
ME3 (120506754): NADP-dependent malic enzyme, mitochondrial [K00029; EC 1.1.1.40]
ME1 (120510976): NADP-dependent malic enzyme [K00029; EC 1.1.1.40]
FADS2 (120499564): acyl-CoA 6-desaturase [K10226; EC 1.14.19.3]
SCD (120502099): stearoyl-CoA desaturase [K00507; EC 1.14.19.1]
SCD5 (120502747): stearoyl-CoA desaturase 5 [K00507; EC 1.14.19.1]
120499269: cytochrome P450 7A1 [K00489; EC 1.14.14.23]
120510523: 7-alpha-hydroxycholest-4-en-3-one 12-alpha-hydroxylase [K07431; EC 1.14.14.139]
NR1H3 (120500412): oxysterols receptor LXR-alpha [K08536]
120496874: sterol 26-hydroxylase, mitochondrial [K00488; EC 1.14.15.15]
DBI (120499009): acyl-CoA-binding protein [K08762]
LPL (120509453): lipoprotein lipase isoform X1 [K01059; EC 3.1.1.34]
ACSL1 (120497978): long-chain-fatty-acid--CoA ligase 1 [K01897; EC 6.2.1.3]
ACSL6 (120498505): long-chain-fatty-acid--CoA ligase 6 isoform X1 [K01897; EC 6.2.1.3]
ACSL5 (120502194): long-chain-fatty-acid--CoA ligase 5 [K01897; EC 6.2.1.3]
ACSL4 (120506152): long-chain-fatty-acid--CoA ligase 4 isoform X1 [K01897; EC 6.2.1.3]
ACSL3 (120508602): long-chain-fatty-acid--CoA ligase 3 isoform X1 [K01897; EC 6.2.1.3]
ACSBG2 (120498100): long-chain-fatty-acid--CoA ligase ACSBG2 isoform X1 [K15013; EC 6.2.1.3]
ACSBG1 (120512863): long-chain-fatty-acid--CoA ligase ACSBG1 isoform X1 [K15013; EC 6.2.1.3]
EHHADH (120496450): peroxisomal bifunctional enzyme [K07514; EC 4.2.1.17, 1.1.1.35, 5.3.3.8]
ACAA1 (120510570): 3-ketoacyl-CoA thiolase, peroxisomal [K07513; EC 2.3.1.16]
SCP2 (120503249): sterol carrier protein 2 [K08764; EC 2.3.1.176]
ACOX1 (120505597): peroxisomal acyl-coenzyme [K00232; EC 1.3.3.6]
ACOX3 (120511600): peroxisomal acyl-coenzyme [K00232; EC 1.3.3.6]
ACOX2 (120514182): peroxisomal acyl-coenzyme [K10214; EC 1.17.99.3]
CPT1A (120511385): carnitine O-palmitoyltransferase 1, liver isoform isoform X1 [K08765; EC 2.3.1.21]
CPT1B (120500124): carnitine O-palmitoyltransferase 1, muscle isoform [K19523; EC 2.3.1.21]
CPT2 (120503334): carnitine O-palmitoyltransferase 2, mitochondrial [K08766; EC 2.3.1.21]
ACADL (120511522): long-chain specific acyl-CoA dehydrogenase, mitochondrial [K00255; EC 1.3.8.8]
ACADM (120499669): medium-chain specific acyl-CoA dehydrogenase, mitochondrial [K00249; EC 1.3.8.7]
120503658: medium-chain specific acyl-CoA dehydrogenase, mitochondrial [K00249; EC 1.3.8.7]
ANGPTL4 (120496365): angiopoietin-related protein 4 [K08767]
SORBS1 (120510949): sorbin and SH3 domain-containing protein 1 isoform X1 [K06086]
PLIN1 (120508929): perilipin-1 [K08768]
PLIN2 (120511928): perilipin-2 [K17284]
ADIPOQ (120511231): adiponectin isoform X1 [K07296]
120506634: interstitial collagenase-like [K01388; EC 3.4.24.7]
ILK (120499971): integrin-linked protein kinase [K06272; EC 2.7.11.1]
PDPK1 (120513308): 3-phosphoinositide-dependent protein kinase 1 isoform X1 [K06276; EC 2.7.11.1]
PCK1 (120507033): phosphoenolpyruvate carboxykinase, cytosolic [GTP] [K01596; EC 4.1.1.32]
GK (120504524): glycerol kinase isoform X1 [K00864; EC 2.7.1.30]
120506829: aquaporin-7-like [K08771]
